EMBL GEMs Thiomicrospira cyclica ALM1: Pyruvate metabolism
Organism: Thiomicrospira cyclica ALM1
4 reactions and 4 genes.
The model file names no subsystems; reactions are grouped by the subsystem or pathway that their identifiers have in BiGG, VMH, KEGG or MetaCyc, so a group may be only a fragment of its pathway.

reaction | equation | compartment | EC | gene rule | PMID
Acetyl-CoA synthetase | Acetate + ATP + CoA -> Acetyl-CoA + AMP + Diphosphate | cytosol | 6.2.1.1 | WP_013835422.1 | -
D-lactate dehydrogenase | D-Lactate + NAD+ <-> H+ + NADH + Pyruvate | cytosol | 1.1.1.28 | WP_013835992.1 | -
Alcohol dehydrogenase  reverse rxn  acetaldehyde   ethanol | Acetaldehyde + H+ + NADH -> Ethanol + NAD+ | cytosol | 1.1.1.71 | WP_013836016.1 | -
Alcohol dehydrogenase (ethanol) | Ethanol + NAD+ <-> Acetaldehyde + H+ + NADH | cytosol | 1.1.1.71 | WP_013834638.1 or WP_013836016.1 | -

Genes: WP_013835422.1, WP_013836016.1, WP_013834638.1, WP_013835992.1